One subsystem of EMBL GEMs Sporichthya polymorpha DSM 43042, a genome-scale metabolic model of Sporichthya polymorpha DSM 43042: 22 reactions and 30 genes.
The model file names no subsystems; reactions are grouped by the subsystem or pathway that their identifiers have in BiGG, VMH, KEGG or MetaCyc, so a group may be only a fragment of its pathway.

reaction | equation | compartment | EC | gene rule | PMID
Alcohol dehydrogenase (ethanol, NADP) | Ethanol + NADP+ <=> Acetaldehyde + H+ + NADPH | cytosol | 1.1.1.1, 1.1.1.184, 1.1.1.2 | WP_028984708.1 | -
Enolase | D-Glycerate 2-phosphate <=> H2O + Phosphoenolpyruvate | cytosol | 4.2.1.11 | WP_019873249.1 | -
Pyruvate kinase | ADP + H+ + Phosphoenolpyruvate => ATP + Pyruvate | cytosol | 2.7.1.40 | WP_019877603.1 | -
L-lactate dehydrogenase | L-Lactate + NAD+ <=> H+ + NADH + Pyruvate | cytosol | 1.1.1.27 | WP_019873541.1 | -
Phosphoenolpyruvate synthase | ATP + H2O + Pyruvate => AMP + 2 H+ + Phosphoenolpyruvate + Phosphate | cytosol | 2.7.9.2 | WP_019874808.1 or WP_019875335.1 or WP_019877586.1 | -
Glycine-cleavage complex | NAD+ + Dihydrolipolprotein => H+ + NADH + Lipoylprotein | cytosol | 1.8.1.4 | WP_019873238.1 and WP_019875658.1 | -
PEPCK re | GTP + Oxaloacetate => CO2 + GDP + Phosphoenolpyruvate | cytosol | 4.1.1.32 | WP_019872838.1 | -
Phosphoglycerate mutase | D-Glycerate 2-phosphate <=> 3-Phospho-D-glycerate | cytosol | 5.4.2.12 | WP_019874776.1 or WP_019877832.1 or WP_019877963.1 | -
Phosphoglycerate kinase | 3-Phospho-D-glycerate + ATP <=> 3-Phospho-D-glyceroyl phosphate + ADP | cytosol | 2.7.2.3 | WP_019877450.1 | -
Glyceraldehyde-3-phosphate dehydrogenase | Glyceraldehyde 3-phosphate + NAD+ + Phosphate <=> 3-Phospho-D-glyceroyl phosphate + H+ + NADH | cytosol | 1.2.1.59 | WP_028985034.1 | -
Fructose-bisphosphate aldolase | D-Fructose 1,6-bisphosphate <=> Dihydroxyacetone phosphate + Glyceraldehyde 3-phosphate | cytosol | 4.1.2.13 | WP_019874202.1 | -
Triose-phosphate isomerase | Dihydroxyacetone phosphate <=> Glyceraldehyde 3-phosphate | cytosol | 5.3.1.1 | WP_019877449.1 | -
Fructose-bisphosphatase | D-Fructose 1,6-bisphosphate + H2O => D-Fructose 6-phosphate + Phosphate | cytosol | 3.1.3.11 | WP_019872836.1 or WP_019876155.1 | -
Phosphofructokinase | ATP + D-Fructose 6-phosphate => ADP + D-Fructose 1,6-bisphosphate + H+ | cytosol | 2.7.1.11 | WP_019873570.1 and WP_019877443.1 | -
Glucose-6-phosphate isomerase | D-Glucose 6-phosphate <=> D-Fructose 6-phosphate | cytosol | 5.3.1.9 | WP_019877405.1 | -
Glucose-6-phosphate phosphatase | D-Glucose 6-phosphate + H2O => D-Glucose + Phosphate | cytosol | 3.1.3.9 | WP_019874866.1 | -
Hexokinase (D-glucose:ATP) | ATP + D-Glucose => ADP + D-Glucose 6-phosphate + H+ | cytosol | 2.7.1.2 | WP_019872852.1 or WP_019877683.1 | -
1,4-alpha-glucan branching enzyme (glycogen -> bglycogen) | Glycogen => Branching glycogen | cytosol | 2.4.1.18 | WP_019876333.1 | -
Glycogen debranching enzyme (bglycogen -> glycogen) | Branching glycogen => Glycogen | cytosol | 2.4.1.18 | WP_028984957.1 | -
Glycogen phosphorylase | Glycogen + Phosphate => D-Glucose 1-phosphate | cytosol | - | WP_019876333.1 or WP_019876337.1 | -
Glucose-1-phosphate adenylyltransferase | ATP + D-Glucose 1-phosphate + H+ => ADPglucose + Diphosphate | cytosol | 2.7.7.27 | WP_019877343.1 | -
Glycogen synthase (ADPGlc) | ADPglucose => ADP + Glycogen + H+ | cytosol | 2.4.1.21 | WP_084671032.1 | -

Genes: WP_028984708.1, WP_019873249.1, WP_019874202.1, WP_019872836.1, WP_019876155.1, WP_019874866.1, WP_028985034.1, WP_019873238.1, WP_019875658.1, WP_019876333.1, WP_019876337.1, WP_084671032.1, WP_028984957.1, WP_019877343.1, WP_019872852.1, WP_019877683.1, WP_019873541.1, WP_019872838.1, WP_019873570.1, WP_019877443.1, WP_019877405.1, WP_019877450.1, WP_019874776.1, WP_019877832.1, WP_019877963.1, WP_019874808.1, WP_019875335.1, WP_019877586.1, WP_019877603.1, WP_019877449.1

Subsystem: Glycolysis / Gluconeogenesis